MapMan bin: Vesicle trafficking > post-Golgi trafficking > vesicle tethering > Golgin-mediated tethering > golgin (GC1)
Species: Lupinus albus
Database: MapMan bin assignment (PLAZA 5.0)
Identifier: 22.3.4.10.3
Parent bin: Vesicle trafficking > post-Golgi trafficking > vesicle tethering > Golgin-mediated tethering

Genes assigned to this bin (2):
- Lalb_Chr14g0371821
- Lalb_Chr24g0397331
